One subsystem of EMBL GEMs Kosmotoga olearia TBF 19 5 1, a genome-scale metabolic model of Kosmotoga olearia TBF 19 5 1: 4 reactions and 11 genes.
The model file names no subsystems; reactions are grouped by the subsystem or pathway that their identifiers have in BiGG, VMH, KEGG or MetaCyc, so a group may be only a fragment of its pathway.

1. L-arginine transport via ABC system, EC 3.6.3.21
   ATP [cytosol] + H2O [cytosol] + L-Arginine [extracellular space] -> ADP [cytosol] + L-Arginine [cytosol] + H+ [cytosol] + Phosphate [cytosol]
   Genes: WP_012744637.1 and WP_012744639.1 and WP_015869005.1

2. L-asparagine transport via ABC system
   ATP [cytosol] + H2O [cytosol] + L-Asparagine [extracellular space] -> ADP [cytosol] + L-Asparagine [cytosol] + H+ [cytosol] + Phosphate [cytosol]

3. Raffinose transport via ABC system (import)
   ATP [cytosol] + H2O [cytosol] + Raffinose [extracellular space] -> ADP [cytosol] + H+ [cytosol] + Phosphate [cytosol] + Raffinose [cytosol]
   Genes: WP_015868733.1 and WP_015868734.1 and WP_083763229.1

4. L-threonine transport via ABC system
   ATP [cytosol] + H2O [cytosol] + L-Threonine [extracellular space] -> ADP [cytosol] + H+ [cytosol] + Phosphate [cytosol] + L-Threonine [cytosol]
   Genes: WP_015868464.1 and WP_015868465.1 and WP_015868466.1 and WP_041288675.1 and WP_041288925.1

Genes: WP_012744637.1, WP_012744639.1, WP_015869005.1, WP_015868733.1, WP_015868734.1, WP_083763229.1, WP_015868464.1, WP_015868465.1, WP_015868466.1, WP_041288675.1, WP_041288925.1

Subsystem: ATP-driven transport